Organism: Setaria viridis
Source: MapMan bin assignment (PLAZA 5.0)

Genes assigned to this bin (3):
- LOC117845171 (peptide chain release factor PrfB1, chloroplastic)
- LOC117850434 (peptide chain release factor PrfB3, chloroplastic)
- LOC117836212 (peptide chain release factor PrfB2, chloroplastic)

MapMan bin: Protein biosynthesis > organelle machinery > translation termination > peptide chain release factor (PrfB)
Identifier: 17.7.5.2
Parent bin: Protein biosynthesis > organelle machinery > translation termination
